Organism: Xenopus tropicalis

Inferred computationally, by protein orthology, from the curated human pathway; names of forms and residue numbers follow that pathway's proteins.

Steps:

Step 1: NAAA hydrolyses NAEs to FAs and ethanolamine
Reaction: NAEs + H2O => ETA + fatty acids
Takes place in: lysosomal lumen
Enzyme or catalyst: NAAA dimer, hydrolase activity, acting on carbon-nitrogen (but not peptide) bonds (EC 3.5)
Where:
  NAEs = any of NARAC-ETA, NLAU-ETA, NMYS-ETA, NOLE-ETA, NPALM-ETA, NSTEA-ETA
  NARAC-ETA = anandamide
  NLAU-ETA = N-(dodecanoyl)ethanolamine
  NMYS-ETA = N-(tetradecanoyl)ethanolamine
  NOLE-ETA = oleoyl ethanolamide
  NPALM-ETA = palmitoyl ethanolamide
  NSTEA-ETA = N-(octadecanoyl)ethanolamine
  ETA = ethanolaminium(1+)
  fatty acids = any of AA, DDCX, MYSA, OLEA, PALM, stearate
  AA = arachidonate
  DDCX = dodecanoate
  MYSA = tetradecanoic acid
  OLEA = oleate
  PALM = hexadecanoate
  stearate = magnesium distearate
  NAAA dimer = complex of NAAA (126-349), NAAA (29-125)
Evidence (PubMed): 15655246, 10610717

Genes (sub-pathways included) (36): A0A803KAT2, abat, aldh5a1, apba1, arl6ip5, cask, chat, cplx1, dnajc5, gad1, gad2, gls2, hspa8, lin7a, lin7c, maob, naaa, rims1, slc17a7, slc18a3, slc1a1, slc1a2, slc1a3, slc1a6, slc1a7, slc22a2, slc38a2, slc5a7, slc6a11, slc6a12, slc6a1l, snap25, stx1a, stxbp1, syt1, vamp2

These steps make up the pathway: Neurotransmitter release cycle
Reactome R-XTR-112310; GO: neurotransmitter secretion (GO:0007269)

Parent pathway: Transmission across Chemical Synapses
Child pathways:
- Glutamate Neurotransmitter Release Cycle
- Dopamine Neurotransmitter Release Cycle
- GABA synthesis, release, reuptake and degradation
- Norepinephrine Neurotransmitter Release Cycle
- Acetylcholine Neurotransmitter Release Cycle
- Serotonin Neurotransmitter Release Cycle

Evidence (PubMed): 17880890, 16865347, 15217342, 16819626